# Salivary secretion - Papio anubis (olive baboon)
KEGG pathway panu04970
Organism: Papio anubis (olive baboon) (Eukaryotes > Animals > Mammals > Primates)
The steps and any description are KEGG's general ones. This genome's genes are matched to them by orthology.
Class: Organismal Systems > Digestive system

[Interactions and regulation (reference wiring, genes placed by orthology)]
L-Noradrenaline activates ADRB1/ADRB2/ADRB3 and ADRA1A/ADRA1B/ADRA1D.
ADRB1/ADRB2/ADRB3 activates 101006785 [GNAS]/103887915 [GNAS].
101006785 [GNAS]/103887915 [GNAS] activates ADCY1 group (ADCY1, ADCY2, ADCY3, ADCY4, ADCY5, ADCY6, ADCY7, ADCY8, ADCY9).
ADCY1 group activates 3',5'-Cyclic AMP.
3',5'-Cyclic AMP activates PRKACA/PRKACB/PRKACG.
PRKACA/PRKACB/PRKACG acts indirectly on VAMP2.
ADRA1A/ADRA1B/ADRA1D activates GNAQ.
GNAQ activates PLCB1 group (PLCB1, PLCB4, PLCB2, PLCB3).
PLCB1 group activates Diacylglycerol and D-myo-Inositol 1,4,5-trisphosphate.
Diacylglycerol activates PRKCA/PRKCB/PRKCG.
D-myo-Inositol 1,4,5-trisphosphate activates ITPR1/ITPR2/ITPR3.
Acetylcholine activates CHRM3.
CHRM3 activates GNAQ.
Calcium cation activates CALM2 group (CALM2, CALML5, CALML3, CALM1, CALM3, CALML6, CALML4).
Calcium cation acts indirectly on KCNN4, BEST2 and AQP5.
CALM2 group activates NOS1.
NOS1 activates Nitric oxide.
Nitric oxide activates GUCY1A2 group (GUCY1A2, GUCY1A1, GUCY1B1, 101006944 [GUCY1B]).
GUCY1A2 group activates 3',5'-Cyclic GMP.
3',5'-Cyclic GMP activates PRKG2.
PRKG2 activates CD38/BST1.
CD38/BST1 activates Cyclic ADP-ribose.
Cyclic ADP-ribose activates RYR3.
AQP5 changes state to AQP5.

[Genes]
101017419: LOW QUALITY PROTEIN: pancreatic alpha-amylase [K01176; EC 3.2.1.1]
101018739: pancreatic alpha-amylase-like [K01176; EC 3.2.1.1]
116268615: alpha-amylase 1 [K01176; EC 3.2.1.1]
CD38 (101022305): ADP-ribosyl cyclase/cyclic ADP-ribose hydrolase 1 [K01242; EC 3.2.2.6, 2.4.99.20]
FXYD2 (103877943): sodium/potassium-transporting ATPase subunit gamma isoform X2 [K01538]
ATP1A1 (101007483): sodium/potassium-transporting ATPase subunit alpha-1 isoform X1 [K01539; EC 7.2.2.13]
ATP1A4 (101014462): sodium/potassium-transporting ATPase subunit alpha-4 isoform X1 [K01539; EC 7.2.2.13]
ATP1A3 (101015462): sodium/potassium-transporting ATPase subunit alpha-3 [K01539; EC 7.2.2.13]
ATP1A2 (103877144): sodium/potassium-transporting ATPase subunit alpha-2 [K01539; EC 7.2.2.13]
ATP1B2 (101006275): sodium/potassium-transporting ATPase subunit beta-2 [K01540]
ATP1B1 (101006820): sodium/potassium-transporting ATPase subunit beta-1 [K01540]
ATP1B4 (101010604): protein ATP1B4 isoform X2 [K01540]
ATP1B3 (101021451): sodium/potassium-transporting ATPase subunit beta-3 isoform X2 [K01540]
CALM2 (100997036): calmodulin-2 [K02183]
CALML5 (100997835): calmodulin-like protein 5 [K02183]
CALML3 (100998530): calmodulin-like protein 3 [K02183]
CALM1 (101007101): calmodulin-1 isoform X1 [K02183]
CALM3 (101011767): calmodulin-3 isoform X2 [K02183]
CALML6 (101017532): calmodulin-like protein 6 [K02183]
CALML4 (101019754): LOW QUALITY PROTEIN: calmodulin-like protein 4 [K02183]
PRKCA (101016532): protein kinase C alpha type isoform X4 [K02677; EC 2.7.11.13]
CHRM3 (101008907): muscarinic acetylcholine receptor M3 [K04131]
ADRA1A (101022117): alpha-1A adrenergic receptor isoform X1 [K04135]
ADRA1B (101026435): alpha-1B adrenergic receptor [K04136]
ADRA1D (101011221): alpha-1D adrenergic receptor [K04137]
ADRB1 (110740390): beta-1 adrenergic receptor [K04141]
ADRB2 (101001177): beta-2 adrenergic receptor [K04142]
ADRB3 (110740414): adrenergic receptor beta-3 [K04143]
PRKACA (101020553): cAMP-dependent protein kinase catalytic subunit alpha isoform X2 [K04345; EC 2.7.11.11]
PRKACB (101026251): cAMP-dependent protein kinase catalytic subunit beta isoform X15 [K04345; EC 2.7.11.11]
PRKACG (101026282): cAMP-dependent protein kinase catalytic subunit gamma [K04345; EC 2.7.11.11]
101006785: guanine nucleotide-binding protein G(s) subunit alpha [K04632]
103887915: guanine nucleotide-binding protein G(s) subunit alpha [K04632]
GNAQ (101024177): guanine nucleotide-binding protein G(q) subunit alpha isoform X2 [K04634]
KCNN4 (101011999): potassium intermediate/small conductance calcium-activated channel subfamily N member 4 [K04945]
ITPR1 (101017317): inositol 1,4,5-trisphosphate receptor type 1 isoform X1 [K04958]
ITPR2 (101023200): inositol 1,4,5-trisphosphate receptor type 2 isoform X1 [K04959]
ITPR3 (101001272): inositol 1,4,5-trisphosphate receptor type 3 isoform X1 [K04960]
RYR3 (101014060): ryanodine receptor 3 isoform X1 [K04963]
TRPV6 (101001150): transient receptor potential cation channel subfamily V member 6 [K04975]
SLC9A1 (101025420): sodium/hydrogen exchanger 1 [K05742]
ATP2B3 (101008158): plasma membrane calcium-transporting ATPase 3 [K05850; EC 7.2.2.10]
ATP2B1 (101013979): plasma membrane calcium-transporting ATPase 1 isoform X2 [K05850; EC 7.2.2.10]
ATP2B2 (101021808): plasma membrane calcium-transporting ATPase 2 isoform X5 [K05850; EC 7.2.2.10]
ATP2B4 (101022739): plasma membrane calcium-transporting ATPase 4 isoform X1 [K05850; EC 7.2.2.10]
PLCB1 (100998763): 1-phosphatidylinositol 4,5-bisphosphate phosphodiesterase beta-1 isoform X1 [K05858; EC 3.1.4.11]
PLCB4 (100999120): 1-phosphatidylinositol 4,5-bisphosphate phosphodiesterase beta-4 isoform X5 [K05858; EC 3.1.4.11]
PLCB2 (101010000): 1-phosphatidylinositol 4,5-bisphosphate phosphodiesterase beta-2 isoform X4 [K05858; EC 3.1.4.11]
PLCB3 (101012903): 1-phosphatidylinositol 4,5-bisphosphate phosphodiesterase beta-3 [K05858; EC 3.1.4.11]
ADCY1 (100998237): adenylate cyclase type 1 [K08041; EC 4.6.1.1]
ADCY2 (101006754): adenylate cyclase type 2 isoform X1 [K08042; EC 4.6.1.1]
ADCY3 (101006469): adenylate cyclase type 3 isoform X1 [K08043; EC 4.6.1.1]
ADCY4 (101021139): adenylate cyclase type 4 isoform X1 [K08044; EC 4.6.1.1]
ADCY5 (101014828): adenylate cyclase type 5 [K08045; EC 4.6.1.1]
ADCY6 (101008785): adenylate cyclase type 6 isoform X3 [K08046; EC 4.6.1.1]
ADCY7 (101000833): adenylate cyclase type 7 isoform X1 [K08047; EC 4.6.1.1]
ADCY8 (101007115): adenylate cyclase type 8 isoform X3 [K08048; EC 4.6.1.1]
ADCY9 (101004325): adenylate cyclase type 9 isoform X2 [K08049; EC 4.6.1.1]
AQP5 (101002855): aquaporin-5 [K09867]
SLC12A2 (101027028): solute carrier family 12 (sodium/potassium/chloride transporter), member 2 [K10951]
GUCY1A2 (101014715): guanylate cyclase soluble subunit alpha-2 [K12318; EC 4.6.1.2]
GUCY1A1 (103884727): guanylate cyclase soluble subunit alpha-1 isoform X1 [K12318; EC 4.6.1.2]
101006944: LOW QUALITY PROTEIN: guanylate cyclase soluble subunit beta-2-like [K12319; EC 4.6.1.2]
GUCY1B1 (101024208): guanylate cyclase soluble subunit beta-1 isoform X1 [K12319; EC 4.6.1.2]
LPO (101010333): lactoperoxidase [K12550; EC 1.11.1.7]
NOS1 (101025542): nitric oxide synthase, brain isoform X1 [K13240; EC 1.14.13.39]
VAMP2 (101016272): vesicle-associated membrane protein 2 [K13504]
SLC4A2 (100997428): solute carrier family 4 (anion exchanger), member 2 [K13855]
BEST2 (101003720): bestrophin-2 [K13879]
101021528: cystatin-S [K13900]
MUC5AC (101017633): mucin-5 [K13908]
MUC5B (101017988): mucin-5 [K13908]
MUC7 (101010101): mucin-7 [K13909]
PRH2 (110740647): salivary acidic proline-rich phosphoprotein 1/2 [K13910]
103881672: basic salivary proline-rich protein 1/2 [K13911]
DMBT1 (101013483): deleted in malignant brain tumors 1 protein [K13912]
HTN1 (101014870): histatin [K13913]
103884417: histatin [K13913]
LYZ (100126730): lysozyme C precursor [K13915; EC 3.2.1.17]
CAMP (101017082): cathelicidin antimicrobial peptide isoform X1 [K13916]
BST1 (101017008): ADP-ribosyl cyclase/cyclic ADP-ribose hydrolase 2 isoform X1 [K18152; EC 3.2.2.6, 2.4.99.20]
PRKG2 (101021599): cGMP-dependent protein kinase 2 isoform X1 [K19477; EC 2.7.11.12]
PRKCB (101009865): protein kinase C beta type isoform X1 [K19662; EC 2.7.11.13]
PRKCG (100137333): protein kinase C gamma type [K19663; EC 2.7.11.13]
